Polypeptide chain elongation in Alkalihalophilus marmarensis DSM 21297

Class: Protein biosynthesis. Proteins placed by automatic annotation (unreviewed entries).

Other members. Genes: efp (A33I_13780, U6SQ52)
